Organism: Algoriphagus boseongensis. Proteins placed by automatic annotation (unreviewed entries).

Member: D-alanine--D-alanine ligase (EC 6.3.2.4). Genes: ddl (DFQ04_2031, A0A4R6T5T7)
  2 D-alanine + ATP = D-alanyl-D-alanine + ADP + phosphate + H(+) [RHEA:11224]
Member: UDP-N-acetylmuramate dehydrogenase (EC 1.3.1.98). Genes: murB (DFQ04_0970, A0A4R6TAC1)
  UDP-N-acetyl-alpha-D-muramate + NADP(+) = UDP-N-acetyl-3-O-(1-carboxyvinyl)-alpha-D-glucosamine + NADPH + H(+) [RHEA:12248]
Member: UDP-N-acetylmuramoyl-L-alanine--D-glutamate ligase (EC 6.3.2.9). Genes: murD (DFQ04_3230, A0A4R6T235)
  UDP-N-acetyl-alpha-D-muramoyl-L-alanine + D-glutamate + ATP = UDP-N-acetyl-alpha-D-muramoyl-L-alanyl-D-glutamate + ADP + phosphate + H(+) [RHEA:16429]
Member: UDP-N-acetylglucosamine 1-carboxyvinyltransferase (EC 2.5.1.7). Genes: murA (DFQ04_3277, A0A4R6T481)
  phosphoenolpyruvate + UDP-N-acetyl-alpha-D-glucosamine = UDP-N-acetyl-3-O-(1-carboxyvinyl)-alpha-D-glucosamine + phosphate [RHEA:18681]
Member: UDP-N-acetylmuramate--L-alanine ligase (EC 6.3.2.8). Genes: murC (DFQ04_3233, A0A4R6T0S0)
  UDP-N-acetyl-alpha-D-muramate + L-alanine + ATP = UDP-N-acetyl-alpha-D-muramoyl-L-alanine + ADP + phosphate + H(+) [RHEA:23372]
Member: UDP-N-acetylmuramoyl-L-alanyl-D-glutamate--2,6-diaminopimelate ligase (EC 6.3.2.13). Genes: murE (DFQ04_3228, A0A4R6T4T9)
  UDP-N-acetyl-alpha-D-muramoyl-L-alanyl-D-glutamate + meso-2,6-diaminopimelate + ATP = UDP-N-acetyl-alpha-D-muramoyl-L-alanyl-gamma-D-glutamyl-meso-2,6-diaminopimelate + ADP + phosphate + H(+) [RHEA:23676]
Member: peptidoglycan glycosyltransferase (EC 2.4.99.28). Genes: mtgA (DFQ04_3677, A0A4R6T009)
  [GlcNAc-(1->4)-Mur2Ac(oyl-L-Ala-gamma-D-Glu-L-Lys-D-Ala-D-Ala)](n)-di-trans,octa-cis-undecaprenyl diphosphate + beta-D-GlcNAc-(1->4)-Mur2Ac(oyl-L-Ala-gamma-D-Glu-L-Lys-D-Ala-D-Ala)-di-trans,octa-cis-undecaprenyl diphosphate = [GlcNAc-(1->4)-Mur2Ac(oyl-L-Ala-gamma-D-Glu-L-Lys-D-Ala-D-Ala)](n+1)-di-trans,octa-cis-undecaprenyl diphosphate + di-trans,octa-cis-undecaprenyl diphosphate + H(+) [RHEA:23708]
Member: UDP-N-acetylmuramoyl-tripeptide--D-alanyl-D-alanine ligase (EC 6.3.2.10). Genes: murF (DFQ04_2200, A0A4R6T7J2)
  D-alanyl-D-alanine + UDP-N-acetyl-alpha-D-muramoyl-L-alanyl-gamma-D-glutamyl-meso-2,6-diaminopimelate + ATP = UDP-N-acetyl-alpha-D-muramoyl-L-alanyl-gamma-D-glutamyl-meso-2,6-diaminopimeloyl-D-alanyl-D-alanine + ADP + phosphate + H(+) [RHEA:28374]
Member: phospho-N-acetylmuramoyl-pentapeptide-transferase (EC 2.7.8.13). Genes: mraY (DFQ04_3229, A0A4R6T559)
  UDP-N-acetyl-alpha-D-muramoyl-L-alanyl-gamma-D-glutamyl-meso-2,6-diaminopimeloyl-D-alanyl-D-alanine + di-trans,octa-cis-undecaprenyl phosphate = di-trans,octa-cis-undecaprenyl diphospho-N-acetyl-alpha-D-muramoyl-L-alanyl-D-glutamyl-meso-2,6-diaminopimeloyl-D-alanyl-D-alanine + UMP [RHEA:28386]
Other members. Genes: DFQ04_0123 (A0A4R6TA72)

Pathway: peptidoglycan biosynthesis (cell wall biogenesis) in Algoriphagus boseongensis.
